Organism: Plectosphaerella cucumerina. Proteins placed by automatic annotation (unreviewed entries).

Member: trimethyllysine dioxygenase (EC 1.14.11.8). Genes: B0T11DRAFT_256696 (A0A8K0TGJ8)
  N(6),N(6),N(6)-trimethyl-L-lysine + 2-oxoglutarate + O2 = (3S)-3-hydroxy-N(6),N(6),N(6)-trimethyl-L-lysine + succinate + CO2 [RHEA:14181]

Pathway: carnitine biosynthesis (amine and polyamine biosynthesis) in Plectosphaerella cucumerina.
